1-deoxy-D-xylulose 5-phosphate biosynthesis in Thioflexithrix psekupsensis

Class: Metabolic intermediate biosynthesis. Proteins placed by automatic annotation (unreviewed entries).

Sub-pathway: 1-deoxy-D-xylulose 5-phosphate from D-glyceraldehyde 3-phosphate and pyruvate
Step 1 of 1: 1-deoxy-D-xylulose-5-phosphate synthase (EC 2.2.1.7). Genes: dxs (TPSD3_13615, A0A251X445)
  D-glyceraldehyde 3-phosphate + pyruvate + H(+) = 1-deoxy-D-xylulose 5-phosphate + CO2 [RHEA:12605]
